Proline biosynthesis in Phoenicibacter congonensis Marseille-P3241

Genome GCF_900169485.1 (Actinomycetota); 3 of 4 orthologous groups present.

- ProB, Glutamate 5-kinase (COG0263; EC 2.7.2.11): B5449_RS02710 (WP_079535653.1, 254 aa)
- ProA, Gamma-glutamyl phosphate reductase (COG0014; EC 1.2.1.41): B5449_RS02705 (WP_079535652.1, 417 aa)
- ProC, Pyrroline-5-carboxylate reductase (COG0345; EC 1.5.1.2): B5449_RS03465 (WP_079535780.1, 307 aa)
Not found in this genome: OCDMu (COG2423)
